Pathway: mTOR signaling pathway - Anopheles gambiae (malaria mosquito)
KEGG pathway aga04150
Organism: Anopheles gambiae (malaria mosquito) (Eukaryotes > Animals > Insects > Diptera)
Derived from the reference map by orthology, which does not show that the pathway is active here.
Class: Environmental Information Processing > Signal transduction

The mammalian (mechanistic) target of rapamycin (mTOR) is a highly conserved serine/threonine protein kinase, which exists in two complexes termed mTOR complex 1 (mTORC1) and 2 (mTORC2). mTORC1 contains mTOR, Raptor, PRAS40, Deptor, mLST8, Tel2 and Tti1. mTORC1 is activated by the presence of growth factors, amino acids, energy status, stress and oxygen levels to regulate several biological processes, including lipid metabolism, autophagy, protein synthesis and ribosome biogenesis. On the other hand, mTORC2, which consists of mTOR, mSin1, Rictor, Protor, Deptor, mLST8, Tel2 and Tti1, responds to growth factors and controls cytoskeletal organization, metabolism and survival.

[Interactions and regulation (reference wiring, genes placed by orthology)]
- Key: -> activation, -| inhibition, => induced expression, =| repressed expression, --- binding, -+- dissociation, ..> indirect effect, -/- lost interaction, ... state change.
- mio group (mio, Nup44A, Wdr24, Wdr59, Sec13) -| Iml1/Nprl2
- Iml1/Nprl2 -| RagA-B
- RagA-B --- RagC-D
- gb/mnd --- CD98hc
- AMP -> AMPKalpha
- AMPKalpha -> TBC1d7 (phosphorylation)
- AMPKalpha -| Tor (phosphorylation)
- TBC1d7 -| Rheb
- Rheb -> Tor
- Tor --- Lst8; raptor; Tti1
- Tor -> CLIP-190; Lpin; S6k (phosphorylation)
- S6k -> RpS6 (phosphorylation)
- the complex of Lkb1 + Stlk + 1272400 [CAB39]/1269445 [CAB39] -> AMPKalpha (phosphorylation)
- Vha55 group (Vha55, Vha44, Vha36-1, Vha26, Vha14-1, Vha13, VhaSFD, 1273824 [ATPeV1A], 1275089 [ATPeV1G]) -> Lamtor1 group (Lamtor1, Lamtor2, Lamtor3, Lamtor4, Lamtor5)
- Lamtor1 group -> the complex of RagA-B + RagC-D
- the complex of RagA-B + RagC-D -> Tor
- 3290069 [FNIP2] --- BHD
- the complex of BHD + 3290069 [FNIP2] -> the complex of RagA-B + RagC-D
- Skp2 -| RagA-B (ubiquitination)
- wg group (wg, Wnt4, Wnt10, 1275525 [WNT7]) -> the complex of fz4/fz2 + arr
- the complex of fz4/fz2 + arr -> dsh
- fz4/fz2 --- arr
- IKKbeta -| TBC1d7 (phosphorylation)
- Ras85D -> 1278538 [BRAF]
- 1278538 [BRAF] -> Dsor1 (phosphorylation)
- Dsor1 -> rl (phosphorylation)
- rl -> 1272910 [RPS6KA] (phosphorylation)
- rl -| TBC1d7 (phosphorylation)
- 1272910 [RPS6KA] -| TBC1d7 (phosphorylation)
- Akt -| TBC1d7 (phosphorylation)
- 1275326 [INS]/1275327 [INS] -> 1280455 [INSR]
- 1280455 [INSR] -> drk
- Pi3K92E -> Phosphatidylinositol-3,4,5-trisphosphate
- Pi3K92E -> Tor (phosphorylation)
- Tor --- rictor
- Tor -> Rho1; 1280437 [PRKCA] (phosphorylation)
- rictor --- Sin1

[Genes]
- gb (1272799): Y+L amino acid transporter 2 [K13780]
- mnd (1278313): Y+L amino acid transporter 2 [K13780]
- CD98hc (1272256): uncharacterized protein LOC1272256 [K06519]
- 1273824: V-type proton ATPase catalytic subunit A [K02145; EC 7.1.2.2]
- Vha55 (1273084): V-type proton ATPase subunit B [K02147]
- Vha44 (1276512): V-type proton ATPase subunit C [K02148]
- Vha36-1 (1278594): V-type proton ATPase subunit D 1 [K02149]
- Vha26 (1273561): V-type proton ATPase subunit E [K02150]
- Vha14-1 (1273486): V-type proton ATPase subunit F isoform X2 [K02151]
- 1275089: V-type proton ATPase subunit G [K02152]
- Vha13 (1281287): V-type proton ATPase subunit G [K02152]
- VhaSFD (1271424): V-type proton ATPase subunit H isoform X1 [K02144]
- Lamtor1 (1272579): uncharacterized protein LOC1272579 [K20397]
- Lamtor2 (1269918): ragulator complex protein LAMTOR2 homolog [K20398]
- Lamtor3 (1270492): ragulator complex protein LAMTOR3 homolog [K04370]
- Lamtor4 (1277273): ragulator complex protein LAMTOR4 homolog isoform X2 [K20399]
- Lamtor5 (1274225): uncharacterized protein LOC1274225 [K16344]
- BHD (1269650): folliculin [K09594]
- 3290069: uncharacterized protein LOC3290069 [K20401]
- RagA-B (1272967): ras-related GTP-binding protein A [K16185]
- RagC-D (1269593): ras-related GTP-binding protein C [K16186]
- mio (1277964): GATOR2 complex protein MIOS [K20407]
- Nup44A (1274879): nucleoporin seh1 [K14299]
- Wdr24 (1282009): GATOR2 complex protein WDR24 [K20408]
- Wdr59 (1277652): GATOR2 complex protein Wdr59 isoform X1 [K20409]
- Sec13 (1273855): protein SEC13 homolog [K14004]
- Iml1 (1270092): GATOR complex protein Iml1 isoform X1 [K20404]
- Nprl2 (1271805): GATOR complex protein NPRL2 [K20405]
- Skp2 (1270388): S-phase kinase-associated protein 2 [K03875]
- raptor (5668290): regulatory-associated protein of mTOR [K07204]
- Tor (1278082): serine/threonine-protein kinase mTor [K07203; EC 2.7.11.1]
- Lst8 (1270528): protein LST8 homolog [K08266]
- Tti1 (1273979): TELO2-interacting protein 1 homolog isoform X1 [K20403]
- CLIP-190 (1280169): restin homolog isoform X1 [K10421]
- Lpin (1269590): phosphatidate phosphatase LPIN3 isoform X1 [K15728; EC 3.1.3.4]
- eIF4EHP (1273014): eukaryotic translation initiation factor 4E type 2 [K03259]
- eIF4E1 (1269944): eukaryotic translation initiation factor 4E1 isoform X1 [K03259]
- S6k (1269844): ribosomal protein S6 kinase beta-2 isoform X1 [K04688; EC 2.7.11.1]
- RpS6 (1273045): small ribosomal subunit protein eS6 [K02991]
- Stlk (1278155): STE20-related kinase adapter protein alpha [K08271]
- Lkb1 (1273829): serine/threonine-protein kinase stk11 [K07298; EC 2.7.11.1]
- 1272400: protein Mo25 [K08272]
- 1269445: protein Mo25 [K08272]
- AMPKalpha (1273276): 5'-AMP-activated protein kinase catalytic subunit alpha-2 [K07198; EC 2.7.11.31]
- TBC1d7 (1273570): TBC1 domain family member 7 [K20396]
- Rheb (1281224): GTP-binding protein Rheb homolog [K07208]
- wg (4578033): protein Wnt-1 [K03209]
- 1275525: protein Wnt-1 [K00572]
- Wnt4 (1279143): protein Wnt-4 [K01064]
- Wnt10 (1279140): protein Wnt-10a [K01357]
- fz4 (1279837): frizzled-4 [K02354]
- fz2 (1272596): frizzled-2 [K02375]
- arr (1280870): low-density lipoprotein receptor-related protein 6 [K03068]
- dsh (1274593): segment polarity protein dishevelled isoform X3 [K02353]
- IKKbeta (3291915): inhibitor of nuclear factor kappa-B kinase subunit beta [K07209; EC 2.7.11.10]
- 1275326: bombyxin F-1 [K04526]
- 1275327: uncharacterized protein LOC1275327 [K04526]
- 1280455: insulin-like receptor isoform X1 [K04527; EC 2.7.10.1]
- drk (1280872): growth factor receptor-bound protein 2 [K04364]
- Ras85D (1269341): GTPase HRas [K07827]
- 1278538: raf homolog serine/threonine-protein kinase Raf isoform X1 [K04365; EC 2.7.11.1]
- Dsor1 (1282062): dual specificity mitogen-activated protein kinase kinase dSOR1 [K04368; EC 2.7.12.2]
- rl (1280167): mitogen-activated protein kinase ERK-A isoform X2 [K04371; EC 2.7.11.24]
- 1272910: ribosomal protein S6 kinase 2 beta isoform X1 [K04373; EC 2.7.11.1]
- Pi3K92E (1272257): phosphatidylinositol 4,5-bisphosphate 3-kinase catalytic subunit beta isoform [K00922; EC 2.7.1.153]
- Akt (1269396): RAC serine/threonine-protein kinase [K04456; EC 2.7.11.1]
- Sin1 (1279798): stress-activated map kinase-interacting protein 1 [K20410]
- rictor (1270527): rapamycin-insensitive companion of mTOR [K08267]
- Rho1 (1274843): ras-like GTP-binding protein Rho1 isoform X1 [K04513]
- 1280437: protein kinase C, brain isozyme isoform X1 [K02677; EC 2.7.11.13]
